Glycine and Serine Metabolism in Segniliparus rotundus DSM 44985
Subsystem of EMBL GEMs Segniliparus rotundus DSM 44985, a genome-scale metabolic model of Segniliparus rotundus DSM 44985. It holds 9 reactions and 9 genes.
The model file names no subsystems; reactions are grouped by the subsystem or pathway that their identifiers have in BiGG, VMH, KEGG or MetaCyc, so a group may be only a fragment of its pathway.

reaction | equation | compartment | EC | gene rule | PMID
D-serine dehydrogenase | NADP+ + D-Serine <=> 2-Aminomalonate semialdehyde + H+ + NADPH | cytosol | - | WP_013138979.1 | -
L-serine dehydrogenase | NADP+ + L-Serine <=> 2-Aminomalonate semialdehyde + H+ + NADPH | cytosol | 1.1.1.276 | WP_013138979.1 | -
Phosphoglycerate dehydrogenase | 3-Phospho-D-glycerate + NAD+ => 3-Phosphohydroxypyruvate + H+ + NADH | cytosol | 1.1.1.95 | WP_013138962.1 | -
Phosphoserine transaminase | 3-Phosphohydroxypyruvate + L-Glutamate => 2-Oxoglutarate + O-Phospho-L-serine | cytosol | 2.6.1.52 | WP_013137125.1 | -
Phosphoserine phosphatase (L-serine) | H2O + O-Phospho-L-serine => Phosphate + L-Serine | cytosol | 3.1.3.3 | WP_013138285.1 or WP_013138555.1 | -
Glycine hydroxymethyltransferase, reversible | L-Serine + 5,6,7,8-Tetrahydrofolate <=> Glycine + H2O + 5,10-Methylenetetrahydrofolate | cytosol | 2.1.2.1 | WP_013139477.1 | -
Glycine C-acetyltransferase | Acetyl-CoA + Glycine <=> L-2-Amino-3-oxobutanoate + CoA | cytosol | 2.3.1.37 | WP_013139302.1 | -
L-serine deaminase | L-Serine => Ammonium + Pyruvate | cytosol | 4.3.1.19 | WP_013138567.1 | -
L-threonine dehydrogenase | NAD+ + L-Threonine => L-2-Amino-3-oxobutanoate + H+ + NADH | cytosol | 1.1.1.103 | WP_083777905.1 | -

Genes: WP_013138979.1, WP_013139477.1, WP_013139302.1, WP_013138962.1, WP_013137125.1, WP_013138285.1, WP_013138555.1, WP_013138567.1, WP_083777905.1